MESP2: predicted functional interactions
Reactome functional interaction network. Organism: Homo sapiens.

MESP2 has a predicted functional interaction (classifier score) with FOXD4 (0.89), TCF12 (0.93).